A KEGG organism pathway
Organism: Corynebacterium liangguodongii (Prokaryotes > Bacteria > Actinomycetota > Corynebacterium)
Genes are placed on KEGG's reference pathway by orthology. The organism may not use every step.

Reaction sequence 1 (genes listed for only part of it)
Step 1: D-Glyceraldehyde 3-phosphate + Pyruvate <=> 1-Deoxy-D-xylulose 5-phosphate. Pyruvate + D-Glyceraldehyde 3-phosphate <=> 1-Deoxy-D-xylulose 5-phosphate + CO2 (R05636, EC 2.2.1.7). Catalysed by 1-deoxy-D-xylulose-5-phosphate synthase: dxs (C3E79_06355).
Step 2: 1-Deoxy-D-xylulose 5-phosphate => 2-C-Methyl-D-erythritol 4-phosphate. 2-C-Methyl-D-erythritol 4-phosphate + NADP+ <=> 1-Deoxy-D-xylulose 5-phosphate + NADPH + H+ (R05688, EC 1.1.1.267). Catalysed by 1-deoxy-D-xylulose-5-phosphate reductoisomerase: C3E79_06915.
Step 3: 2-C-Methyl-D-erythritol 4-phosphate => 4-(Cytidine 5'-diphospho)-2-C-methyl-D-erythritol. 2-C-Methyl-D-erythritol 4-phosphate + CTP <=> 4-(Cytidine 5'-diphospho)-2-C-methyl-D-erythritol + Diphosphate (R05633, EC 2.7.7.60). Catalysed by 2-C-methyl-D-erythritol 4-phosphate cytidylyltransferase: C3E79_09300.
Step 4: 4-(Cytidine 5'-diphospho)-2-C-methyl-D-erythritol => 2-Phospho-4-(cytidine 5'-diphospho)-2-C-methyl-D-erythritol. 4-(Cytidine 5'-diphospho)-2-C-methyl-D-erythritol + ATP <=> 2-Phospho-4-(cytidine 5'-diphospho)-2-C-methyl-D-erythritol + ADP (R05634, EC 2.7.1.148). Catalysed by 4-diphosphocytidyl-2-C-methyl-D-erythritol kinase: C3E79_03635.
Step 5: 2-Phospho-4-(cytidine 5'-diphospho)-2-C-methyl-D-erythritol => 2-C-Methyl-D-erythritol 2,4-cyclodiphosphate. 2-Phospho-4-(cytidine 5'-diphospho)-2-C-methyl-D-erythritol <=> 2-C-Methyl-D-erythritol 2,4-cyclodiphosphate + CMP (R05637, EC 4.6.1.12). Catalysed by 2-C-methyl-D-erythritol 2,4-cyclodiphosphate synthase: C3E79_09295.
Step 6: 2-C-Methyl-D-erythritol 2,4-cyclodiphosphate => 1-Hydroxy-2-methyl-2-butenyl 4-diphosphate. 2-C-Methyl-D-erythritol 2,4-cyclodiphosphate + 2 Reduced ferredoxin <=> 1-Hydroxy-2-methyl-2-butenyl 4-diphosphate + H2O + 2 Oxidized ferredoxin (R08689, EC 1.17.7.1). Catalysed by (E)-4-hydroxy-3-methylbut-2-enyl-diphosphate synthase: C3E79_06905. Alternatively: 1-Hydroxy-2-methyl-2-butenyl 4-diphosphate + H2O + Oxidized flavodoxin <=> 2-C-Methyl-D-erythritol 2,4-cyclodiphosphate + Reduced flavodoxin (R10859, EC 1.17.7.3). Catalysed by (E)-4-hydroxy-3-methylbut-2-enyl-diphosphate synthase: C3E79_06905.
Step 7: 1-Hydroxy-2-methyl-2-butenyl 4-diphosphate => Isopentenyl diphosphate. 1-Hydroxy-2-methyl-2-butenyl 4-diphosphate + 2 Reduced ferredoxin + 2 H+ <=> Isopentenyl diphosphate + 2 Oxidized ferredoxin + H2O (R05884, EC 1.17.7.4). Catalysed by 4-hydroxy-3-methylbut-2-en-1-yl diphosphate reductase: C3E79_03945.
Step 8: Isopentenyl diphosphate <=> Dimethylallyl diphosphate. Reaction R01123. No gene is listed for this step.

Reaction sequence 2
Step 1: Dimethylallyl diphosphate + Isopentenyl diphosphate => Geranyl diphosphate. Dimethylallyl diphosphate + Isopentenyl diphosphate <=> Diphosphate + Geranyl diphosphate (R01658, EC 2.5.1.1). Catalysed by geranylgeranyl diphosphate synthase, type I: C3E79_07610.
Step 2: Geranyl diphosphate + Isopentenyl diphosphate => trans,trans-Farnesyl diphosphate. Geranyl diphosphate + Isopentenyl diphosphate <=> Diphosphate + trans,trans-Farnesyl diphosphate (R02003, EC 2.5.1.10). Catalysed by geranylgeranyl diphosphate synthase, type I: C3E79_07610.
Step 3: trans,trans-Farnesyl diphosphate + Isopentenyl diphosphate => Geranylgeranyl diphosphate. trans,trans-Farnesyl diphosphate + Isopentenyl diphosphate <=> Diphosphate + Geranylgeranyl diphosphate (R02061, EC 2.5.1.29). Catalysed by geranylgeranyl diphosphate synthase, type I: C3E79_07610.

Further reactions
- Acetyl-CoA <=> Acetoacetyl-CoA. 2 Acetyl-CoA <=> CoA + Acetoacetyl-CoA (R00238, EC 2.3.1.9). Catalysed by acetyl-CoA C-acetyltransferase: C3E79_03735, C3E79_07770, C3E79_08515, C3E79_11020.
- Geranyl diphosphate + Isopentenyl diphosphate => 2-cis,6-trans-Farnesyl diphosphate. Geranyl diphosphate + Isopentenyl diphosphate <=> 2-cis,6-trans-Farnesyl diphosphate + Diphosphate (R08528, EC 2.5.1.68). Catalysed by short-chain Z-isoprenyl diphosphate synthase: C3E79_03890.
- 1-Hydroxy-2-methyl-2-butenyl 4-diphosphate => Dimethylallyl diphosphate. Dimethylallyl diphosphate + 2 Oxidized ferredoxin + H2O <=> 1-Hydroxy-2-methyl-2-butenyl 4-diphosphate + 2 Reduced ferredoxin + 2 H+ (R08210, EC 1.17.7.4). Catalysed by 4-hydroxy-3-methylbut-2-en-1-yl diphosphate reductase: C3E79_03945.
- trans,trans-Farnesyl diphosphate => di-trans,poly-cis-Undecaprenyl diphosphate. trans,trans-Farnesyl diphosphate + 8 Isopentenyl diphosphate <=> di-trans,poly-cis-Undecaprenyl diphosphate + 8 Diphosphate (R06447, EC 2.5.1.31). Catalysed by undecaprenyl diphosphate synthase: C3E79_08175.

This pathway is Terpenoid backbone biosynthesis - Corynebacterium liangguodongii.
KEGG pathway clia00900
Class: Metabolism > Metabolism of terpenoids and polyketides
